MapMan bin: Protein homeostasis > ubiquitin-proteasome system > ubiquitin-fold protein deconjugation > RUB deconjugation
Species: Arabidopsis thaliana
Database: MapMan bin assignment (PLAZA 5.0)
Identifier: 19.2.3.3
Parent bin: Protein homeostasis > ubiquitin-proteasome system > ubiquitin-fold protein deconjugation
Child terms with annotated genes: Protein homeostasis > ubiquitin-proteasome system > ubiquitin-fold protein deconjugation > RUB deconjugation > COP9 signalosome complex (10); Protein homeostasis > ubiquitin-proteasome system > ubiquitin-fold protein deconjugation > RUB deconjugation > deneddylase activities (4)

Protein homeostasis > ubiquitin-proteasome system > ubiquitin-fold protein deconjugation > RUB deconjugation > COP9 signalosome complex (10):
- COP13 (Proteasome component (PCI) domain protein)
- COP8 (Proteasome component (PCI) domain protein)
- COP9 (COP9 signalosome, subunit CSN8)
- CSN5A (COP9 signalosome 5A)
- CSN5B (COP9-signalosome 5B)
- CSN6A (COP9 signalosome subunit 6A)
- CSN6B (COP9 signalosome subunit 6B)
- FUS12 (proteasome family protein)
- FUS5 (Proteasome component (PCI) domain protein)
- FUS6 (COP9 signalosome complex subunit 1)

Protein homeostasis > ubiquitin-proteasome system > ubiquitin-fold protein deconjugation > RUB deconjugation > deneddylase activities (4):
UCH1 UCH2 UCH3 AT5G60190
